Solute transport > porins > voltage-gated anion channel (VDAC)
Lotus japonicus, MapMan bin assignment (MapMan store resource 543)

Identifier: 24.4.1
Parent bin: Solute transport > porins

Genes assigned to this bin (7):
- lotjagi4g1v0185600
- lotjagi5g1v0033000
- lotjagi2g1v0409200
- lotjagi1g1v0498100
- lotjagi4g1v0299800
- lotjagi4g1v0246600
- lotjagi2g1v0256500
